One subsystem of AGORA2 Fusicatenibacter saccharivorans ERR1022307, a genome-scale metabolic model of Fusicatenibacter saccharivorans ERR1022307, version 2.01: 43 reactions and 25 genes.

- N-Acetyl-beta-D-mannosaminyl-1,4-N-acetyl-D- glucosaminyldiphosphoundecaprenol + 45 CDPglycerol <=> 45 CMP + 45 H+ + Prenol-45n teichoic acid in the cytosol. CDP-glycerol polyglycerophosphate glycerophosphotransferase, no gene assigned.
- 45 D-alanine + 45 ATP + Prenol-45n teichoic acid => 45 AMP + 45 H2O + 45 Diphosphate + Prenol-45n teichoic acid-alanine substituted in the cytosol. D-alanine-polyphosphoribitol ligase, no gene assigned.
- Peptidoglycan polymer (n-1 subunits) + Prenol-45n teichoic acid-alanine substituted <=> glycerol teichoic acid (n=45), linked, D-ala substituted + Undecaprenyl phosphate in the cytosol. Teichoic acid D-alanine substituted export, encoded by ERR1022307.contigs.RAST.CDS.2130 and ERR1022307.contigs.RAST.CDS.2129.
- UDP-N-acetyl-alpha-D-glucosamine(2-) + Undecaprenyl phosphate => UMP + Undecaprenyl diphospho N-acetyl-glucosamine in the cytosol. UDP-N-acetylglucosamine:undecaprenylphosphate N-acetylglucosamine -1-phosphate transferase (EC 2.7.8.33), no gene assigned.
- H2O + 30 UDP-N-acetyl-D-galactosamine(2-) + 30 UDPglucose <=> minor teichoic acid (acetylgalactosamine glucose phosphate, n=30) + 30 UDP + 30 UMP in the cytosol. Minor teichoic acid synthesis (n=30), no gene assigned.
- UDP-N-acetylmuramoyl-L-alanyl-gamma-D-glutamyl-L-lysyl-D-alanyl-D-alanine + Undecaprenyl phosphate => Undecaprenyl-diphospho-N-acetylmuramoyl-L-alanyl-gamma-D-glutamyl-L-lysyl-D-alanyl-D-alanine + UMP in the cytosol. phospho-N-acetylmuramoyl-pentapeptide-transferase (gamma-glutamate) (EC 2.7.8.13), encoded by ERR1022307.contigs.RAST.CDS.3056 or ERR1022307.contigs.RAST.CDS.1087.
- Undecaprenyl-diphospho-N-acetylmuramoyl-L-alanyl-gamma-D-glutamyl-L-lysyl-D-alanyl-D-alanine + UDP-N-acetyl-alpha-D-glucosamine(2-) => H+ + Undecaprenyl-diphospho-N-acetylmuramoyl-(N-acetylglucosamine)-L-alanyl-gamma-D-glutamyl-L-lysyl-D-alanyl-D-alanine + UDP in the cytosol. UDP-N-acetylglucosamine-N-acetylmuramyl-(pentapeptide)pyrophosphoryl-undecaprenol N-acetylglucosamine transferase (EC 2.4.1.227), encoded by ERR1022307.contigs.RAST.CDS.1002.
- ATP + Ammonium + Undecaprenyl-diphospho-N-acetylmuramoyl-(N-acetylglucosamine)-L-alanyl-gamma-D-glutamyl-L-lysyl-D-alanyl-D-alanine => ADP + H+ + phosphate + Undecaprenyl-diphospho-N-acetylmuramoyl-(N-acetylglucosamine)-L-alanyl-D-isoglutaminyl-L-lysyl-D-alanyl-D-alanine in the cytosol. glutamine synthetase (uaaGgla) (EC 6.3.1.2), encoded by ERR1022307.contigs.RAST.CDS.469.
- Undecaprenyl phosphate + UDP-N-acetylmuramoyl-L-alanyl-D-glutamyl-meso-2,6-diaminopimeloyl-D-alanyl-D-alanine => Undecaprenyl-diphospho-N-acetylmuramoyl-L-alanyl-D-glutamyl-meso-2,6-diaminopimeloyl-D-alanyl-D-alanine + UMP in the cytosol. phospho-N-acetylmuramoyl-pentapeptide-transferase (meso-2,6-diaminopimelate) (EC 2.7.8.13), encoded by ERR1022307.contigs.RAST.CDS.1087 or ERR1022307.contigs.RAST.CDS.3056.
- UDP-N-acetyl-alpha-D-glucosamine(2-) + Undecaprenyl-diphospho-N-acetylmuramoyl-L-alanyl-D-glutamyl-meso-2,6-diaminopimeloyl-D-alanyl-D-alanine => H+ + Undecaprenyl-diphospho-N-acetylmuramoyl-(N-acetylglucosamine)-L-ala-D-glu-meso-2,6-diaminopimeloyl-D-ala-D-ala + UDP in the cytosol. UDP-N-acetylglucosamine-N-acetylmuramyl-(pentapeptide)pyrophosphoryl-undecaprenol N-acetylglucosamine transferase (EC 2.4.1.227), encoded by ERR1022307.contigs.RAST.CDS.1002.
- ATP + Ammonium + Undecaprenyl-diphospho-N-acetylmuramoyl-(N-acetylglucosamine)-L-ala-D-glu-meso-2,6-diaminopimeloyl-D-ala-D-ala => ADP + H+ + phosphate + Undecaprenyl-diphospho-N-acetylmuramoyl-(N-acetylglucosamine)-L-alanyl-D-glutaminyl-meso-2,6-diaminopimeloyl-D-alanyl-D-alanine in the cytosol. glutamine synthetase (uaagmda) (EC 6.3.1.2), encoded by ERR1022307.contigs.RAST.CDS.469.
- Peptidoglycan polymer (n-1 subunits) + H+ + Undecaprenyl-diphospho-N-acetylmuramoyl-(N-acetylglucosamine)-L-ala-D-glu-meso-2,6-diaminopimeloyl-D-ala-D-ala => Peptidoglycan polymer (n subunits) + CO2 + Undecaprenyl diphosphate in the cytosol. Peptidoglycan subunit synthesis, encoded by ERR1022307.contigs.RAST.CDS.3018 or ERR1022307.contigs.RAST.CDS.1486.
- H2O + Undecaprenyl diphosphate => H+ + phosphate + Undecaprenyl phosphate in the cytosol. undecaprenyl-diphosphatase (EC 3.6.1.27), encoded by ERR1022307.contigs.RAST.CDS.2151 or ERR1022307.contigs.RAST.CDS.193.
- Peptidoglycan polymer (n-1 subunits) + Prenol-45n teichoic acid-glucose substituted <=> glycerol teichoic acid (n=45), linked, glucose substituted + Undecaprenyl phosphate in the cytosol. Teichoic acid glucose substituted export, encoded by ERR1022307.contigs.RAST.CDS.2129 and ERR1022307.contigs.RAST.CDS.2130.
- Peptidoglycan polymer (n-1 subunits) + Prenol-45n teichoic acid <=> glycerol teichoic acid (n=45), linked, unsubstituted + Undecaprenyl phosphate in the cytosol. Teichoic acid unsubstituted export, encoded by ERR1022307.contigs.RAST.CDS.2129 and ERR1022307.contigs.RAST.CDS.2130.
- Prenol-45n teichoic acid + 45 UDPglucose <=> 45 H+ + Prenol-45n teichoic acid-glucose substituted + 45 UDP in the cytosol. Polyglycerol-phosphate alpha-glucosyltransferase, no gene assigned.
- Acetyl-CoA + D-Glucosamine 1-phosphate => N-Acetyl-D-glucosamine 1-phosphate + CoA + H+ in the cytosol. glucosamine-1-phosphate N-acetyltransferase (EC 2.3.1.157), encoded by ERR1022307.contigs.RAST.CDS.361 and unknown gene.
- ATP + Ammonium + Undecaprenyl-diphospho-N-acetylmuramoyl-(N-acetylglucosamine)-L-alanyl-D-glutamyl-L-lysyl-D-alanyl-D-alanine => ADP + H+ + phosphate + Undecaprenyl-diphospho-N-acetylmuramoyl-(N-acetylglucosamine)-L-alanyl-D-glutaminyl-L-lysyl-D-alanyl-D-alanine in the cytosol. glutamine synthetase (uaaAgld) (EC 6.3.1.2), encoded by ERR1022307.contigs.RAST.CDS.469.
- Glycerol 3-phosphate + fa6coa,Iso-C16:0 CoA Isohexadecanoyl-CoA <=> 1-hexadecanoyl-sn-glycerol 3-phosphate + CoA in the cytosol. Hexadecanoyl(palmitoyl)-glycerol-3-phosphate O-acyltransferase, encoded by (ERR1022307.contigs.RAST.CDS.2325 or ERR1022307.contigs.RAST.CDS.1491) and ERR1022307.contigs.RAST.CDS.645.
- 1,2-Diisoheptadecanoyl-sn-glycerol + UDPglucose <=> H+ + Monoglucosyl-1,2 diisoheptadecanoylglycerol + UDP in the cytosol. isoheptadecanoyl-UDP-glucosyltransferase (monoglucosyl), encoded by ERR1022307.contigs.RAST.CDS.1490.
- Monoglucosyl-1,2 diisoheptadecanoylglycerol + UDPglucose <=> Diglucosyl-1,2 diisoheptadecanoylglycerol + H+ + UDP in the cytosol. isoheptadecanoyl-UDP-glucosyltransferase (diglucosyl), encoded by ERR1022307.contigs.RAST.CDS.1490.
- 1,2-Diisopentadecanoyl-sn-glycerol + UDPglucose <=> H+ + Monoglucosyl-1,2 diisopentadecanoylglycerol + UDP in the cytosol. isopentadecanoyl-UDP-glucosyltransferase (monoglucosyl), encoded by ERR1022307.contigs.RAST.CDS.1490.
- Monoglucosyl-1,2 diisopentadecanoylglycerol + UDPglucose <=> Diglucosyl-1,2 diisopentadecanoylglycerol + H+ + UDP in the cytosol. isopentadecanoyl-UDP-glucosyltransferase (diglucosyl), encoded by ERR1022307.contigs.RAST.CDS.1490.
- 1,2-Diisotetradecanoyl-sn-glycerol + UDPglucose <=> H+ + Monoglucosyl-1,2 diisotetradecanoylglycerol + UDP in the cytosol. isotetradecanoyl-UDP-glucosyltransferase (monoglucosyl), encoded by ERR1022307.contigs.RAST.CDS.1490.
- Monoglucosyl-1,2 diisotetradecanoylglycerol + UDPglucose <=> Diglucosyl-1,2 diisotetradecanoylglycerol + H+ + UDP in the cytosol. isotetradecanoyl-UDP-glucosyltransferase (diglucosyl), encoded by ERR1022307.contigs.RAST.CDS.1490.
- 1,2-Diisohexadecanoyl-sn-glycerol + UDPglucose <=> H+ + Monoglucosyl-1,2 diisohexadecanoylglycerol + UDP in the cytosol. isohexadecanoyl-UDP-glucosyltransferase (monoglucosyl), encoded by ERR1022307.contigs.RAST.CDS.1490.
- Monoglucosyl-1,2 diisohexadecanoylglycerol + UDPglucose <=> Diglucosyl-1,2 diisohexadecanoylglycerol + H+ + UDP in the cytosol. isohexadecanoyl-UDP-glucosyltransferase (diglucosyl), encoded by ERR1022307.contigs.RAST.CDS.1490.
- 1,2-Diacyl-sn-glycerol (ditetradecanoyl, n-C14:0) + UDPglucose <=> H+ + Monoglucosyl-1,2 dimyristoylglycerol + UDP in the cytosol. Myristoyl-UDP-glucosyltransferase monoglucosyl, encoded by ERR1022307.contigs.RAST.CDS.1490.
- Monoglucosyl-1,2 dimyristoylglycerol + UDPglucose <=> Diglucosyl-1,2 dimyristoylglycerol + H+ + UDP in the cytosol. Myristoyl-UDP-glucosyltransferase diglucosyl, encoded by ERR1022307.contigs.RAST.CDS.1490.
- D-Glucosamine 1-phosphate <=> D-Glucosamine 6-phosphate in the cytosol. phosphoglucosamine mutase (EC 5.4.2.10), encoded by ERR1022307.contigs.RAST.CDS.2993 or ERR1022307.contigs.RAST.CDS.3180.
- 1,2-Diacyl-sn-glycerol (dihexadecanoyl, n-C16:0) + UDPglucose <=> H+ + Monoglucosyl-1,2 dipalmitoylglycerol + UDP in the cytosol. Palmitoyl-UDP-glucosyltransferase monoglucosyl, encoded by ERR1022307.contigs.RAST.CDS.1490.
- Monoglucosyl-1,2 dipalmitoylglycerol + UDPglucose <=> Diglucosyl-1,2 dipalmitoylglycerol + H+ + UDP in the cytosol. Palmitoyl-UDP-glucosyltransferase diglucosyl, encoded by ERR1022307.contigs.RAST.CDS.1490.
- Glycerol 3-phosphate + Stearoyl-CoA (n-C18:0CoA) => 1-octadecanoyl-sn-glycerol 3-phosphate + CoA in the cytosol. Stearoyl-glycerol-3-phosphate O-acyltransferase, encoded by ERR1022307.contigs.RAST.CDS.645 and (ERR1022307.contigs.RAST.CDS.1491 or ERR1022307.contigs.RAST.CDS.2325).
- 1,2-Diacyl-sn-glycerol (dioctadecanoyl, n-C18:0) + UDPglucose => H+ + Monoglucosyl-1,2 distearoylglycerol + UDP in the cytosol. Stearoyl-UDP-glucosyltransferase monoglucosyl, encoded by ERR1022307.contigs.RAST.CDS.1490.
- Monoglucosyl-1,2 distearoylglycerol + UDPglucose => Diglucosyl-1,2 distearoylglycerol + H+ + UDP in the cytosol. Stearoyl-UDP-glucosyltransferase diglucosyl, encoded by ERR1022307.contigs.RAST.CDS.1490.
- Glycerol 3-phosphate + Tetradecanoyl-CoA (n-C14:0CoA) <=> 1-tetradecanoyl-sn-glycerol 3-phosphate + CoA in the cytosol. Tetradecanoyl-CoA(myristoyl)-glycerol-3-phosphate O-acyltransferase, encoded by ERR1022307.contigs.RAST.CDS.645 and (ERR1022307.contigs.RAST.CDS.2325 or ERR1022307.contigs.RAST.CDS.1491).
- dTDP-4-dehydro-6-deoxy-alpha-D-glucose(2-) => dTDP-4-dehydro-6-deoxy-L-mannose(2-) in the cytosol. DTDP-4-Dehydrorhamnose 3, 5-Epimerase (EC 5.1.3.13), encoded by ERR1022307.contigs.RAST.CDS.1107 or ERR1022307.contigs.RAST.CDS.2128.
- H+ + NADPH + UDP-N-acetyl-3-O-(1-carboxyvinyl)-D-glucosamine => NADP+ + UDP-N-acetylmuramate in the cytosol. UDP-N-acetylenolpyruvoylglucosamine reductase (EC 1.1.1.158), encoded by ERR1022307.contigs.RAST.CDS.2719.
- L-alanine + ATP + UDP-N-acetylmuramate => ADP + H+ + phosphate + UDP-N-acetylmuramoyl-L-alanine in the cytosol. UDP-N-acetylmuramoyl-L-alanine synthetase (EC 6.3.2.8), encoded by ERR1022307.contigs.RAST.CDS.1837.
- ATP + D-Glutamate + UDP-N-acetylmuramoyl-L-alanine => ADP + H+ + phosphate + UDP-N-acetylmuramoyl-L-alanyl-D-glutamate in the cytosol. UDP-N-acetylmuramoyl-L-alanyl-D-glutamate synthetase (EC 6.3.2.9), encoded by ERR1022307.contigs.RAST.CDS.3057.
- meso-2,6-Diaminoheptanedioate + ATP + UDP-N-acetylmuramoyl-L-alanyl-D-glutamate => ADP + H+ + phosphate + UDP-N-acetylmuramoyl-L-alanyl-D-gamma-glutamyl-meso-2,6-diaminopimelate in the cytosol. UDP-N-acetylmuramoyl-L-alanyl-D-glutamyl-meso-2,6-diaminopimelate synthetase (EC 6.3.2.13), encoded by ERR1022307.contigs.RAST.CDS.2168 or ERR1022307.contigs.RAST.CDS.3037.
- D-Alanyl-D-alanine + ATP + UDP-N-acetylmuramoyl-L-alanyl-D-gamma-glutamyl-meso-2,6-diaminopimelate => ADP + H+ + phosphate + UDP-N-acetylmuramoyl-L-alanyl-D-glutamyl-meso-2,6-diaminopimeloyl-D-alanyl-D-alanine in the cytosol. UDP-N-acetylmuramoyl-L-alanyl-D-glutamyl-meso-2,6-diaminopimeloyl-D-alanyl-D-alanine synthetase (EC 6.3.2.15), no gene assigned.
- Farnesyl diphosphate + 8 Isopentenyl diphosphate => 8 Diphosphate + Undecaprenyl diphosphate in the cytosol. Undecaprenyl diphosphate synthase (EC 2.5.1.31), encoded by ERR1022307.contigs.RAST.CDS.2304.

Subsystem: Cell wall biosynthesis